Quorum sensing - Candidatus Ishikawaella capsulata
KEGG pathway icp02024
Organism: Candidatus Ishikawaella capsulata (Prokaryotes > Bacteria > Enterobacteria > Ishikawella)
The steps and any description are KEGG's general ones. This genome's genes are matched to them by orthology.
Class: Cellular Processes > Cellular community - prokaryotes

Interactions and regulation (reference wiring, genes placed by orthology)
* luxS is linked to R-THMF (relation type not given).

Genes
* luxS (ICMP_551): S-ribosylhomocysteinase [K07173; EC 4.4.1.21]
* trpE (ICMP_091): anthranilate synthase component I [K01657; EC 4.1.3.27]
* trpD_1 (ICMP_092): bifunctional indole-3-glycerol-phosphate synthase/anthranilate phosphoribosyltransferase [K01658; EC 4.1.3.27]
* aroF (ICMP_545): 3-deoxy-D-arabino-heptulosonate-7-phosphate synthase [K01626; EC 2.5.1.54]
* ribA (ICMP_087): GTP cyclohydrolase II protein [K01497; EC 3.5.4.25]
* ribD (ICMP_238): fused diaminohydroxyphosphoribosylaminopyrimidin e deaminase and 5-amino-6-(5-phosphoribosylamino) uracil reductase [K11752; EC 3.5.4.26, 1.1.1.193]
* yidC (ICMP_011): inner membrane protein translocase component [K03217]
* secE (ICMP_531): translocase [K03073]
* secG (ICMP_289): protein-export membrane protein [K03075]
* secY (ICMP_272): protein translocase subunit SecY [K03076]
* secA (ICMP_389): translocase [K03070; EC 7.4.2.8]
* ftsY (ICMP_140): fused signal recognition particle receptor [K03110]
* ffh (ICMP_550): signal recognition particle component [K03106; EC 3.6.5.4]
